Gluconeogenesis in Mycobacterium riyadhense

Class: Carbohydrate biosynthesis. Proteins placed by automatic annotation (unreviewed entries).

Member: phosphoenolpyruvate carboxykinase (GTP) (EC 4.1.1.32). Genes: pckG (AWC22_10260, A0A1X2DFD9)
  oxaloacetate + GTP = phosphoenolpyruvate + GDP + CO2 [RHEA:10388]
Member: fructose-bisphosphatase (EC 3.1.3.11). Genes: AWC22_06400 (A0A1X2B3U5)
  beta-D-fructose 1,6-bisphosphate + H2O = beta-D-fructose 6-phosphate + phosphate [RHEA:11064]
Member: glucose-6-phosphate isomerase (EC 5.3.1.9). Genes: pgi (AWC22_05250, A0A1X2BBZ0)
  alpha-D-glucose 6-phosphate = beta-D-fructose 6-phosphate [RHEA:11816]
Member: triose-phosphate isomerase (EC 5.3.1.1). Genes: tpiA (AWC22_26865, A0A1X2BW58)
  D-glyceraldehyde 3-phosphate = dihydroxyacetone phosphate [RHEA:18585]
Member: pyruvate carboxylase (EC 6.4.1.1). Genes: AWC22_07925 (A0A1X2AUP6)
  hydrogencarbonate + pyruvate + ATP = oxaloacetate + ADP + phosphate + H(+) [RHEA:20844]
